# Sesquiterpenoid and triterpenoid biosynthesis - Burkholderia glumae BGR1
KEGG pathway bgl00909
Organism: Burkholderia glumae BGR1 (Prokaryotes > Bacteria > Betaproteobacteria > Burkholderia)
Genes are placed on KEGG's reference pathway by orthology. The organism may not use every step.
Class: Metabolism > Metabolism of terpenoids and polyketides

Sesquiterpenoids (C15 terpenoids) are a group of terpenoids consisting of three isoprene units. They are derive from farnesyl diphosphate (FPP) and can be cyclized to produce various skeletal structures. Sesquiterpenoid biosynthesis begins with the loss of diphosphate from FPP under the action of sesquiterpene synthesis enzymes, generating an allylic cation that is highly susceptible to intramolecular attacks. Cyclization of the farnesyl cation may take place onto either of the remaining double bonds with the result that 6-, 10-, or 11-membered rings may be formed. Many sesquiterpenoids have been isolated from plants, fungi, marine organisms, and Streptomyces species. This map shows a few examples of acyclic and cyclic sesquiterpenoids.

Reactions:
* trans,trans-Farnesyl diphosphate => Presqualene diphosphate. 2 trans,trans-Farnesyl diphosphate <=> Diphosphate + Presqualene diphosphate (R00702, EC 2.5.1.21). Catalysed by farnesyl-diphosphate farnesyltransferase: bglu_2g21520.
* Presqualene diphosphate => Squalene. Presqualene diphosphate + NADPH + H+ <=> Diphosphate + Squalene + NADP+ (R02872, EC 2.5.1.21). Catalysed by farnesyl-diphosphate farnesyltransferase: bglu_2g21520.
* Squalene <=> Diploptene (R07322, EC 5.4.99.17). Catalysed by squalene-hopene/tetraprenyl-beta-curcumene cyclase: bglu_2g02870, bglu_2g22720.
* Squalene => Diplopterol. Squalene + H2O <=> Diplopterol (R07323, EC 4.2.1.129). Catalysed by squalene-hopene/tetraprenyl-beta-curcumene cyclase: bglu_2g02870, bglu_2g22720.
